DTDP-L-rhamnose biosynthesis in Pontiella sulfatireligans

Class: Carbohydrate biosynthesis. Proteins placed by automatic annotation (unreviewed entries).

Member: dTDP-4-dehydrorhamnose 3,5-epimerase (EC 5.1.3.13). Genes: rmlC (SCARR_00296, A0A6C2UFU5), rfbC (SCARR_03731, A0A6C2UQU7)
  dTDP-4-dehydro-6-deoxy-alpha-D-glucose = dTDP-4-dehydro-beta-L-rhamnose [RHEA:16969]
Member: dTDP-4-dehydrorhamnose reductase (EC 1.1.1.133). Genes: rmlD_1 (SCARR_00291, A0A6C2UEA4), rmlD_2 (SCARR_01407, A0A6C2UHD8)
  dTDP-beta-L-rhamnose + NADP(+) = dTDP-4-dehydro-beta-L-rhamnose + NADPH + H(+) [RHEA:21796]
